EMBL GEMs Xuhuaishuia manganoxidans DY6 4: Tyrosine, Tryptophan, and Phenylalanine Metabolism
Organism: Xuhuaishuia manganoxidans DY6 4
20 reactions and 24 genes.
The model file names no subsystems; reactions are grouped by the subsystem or pathway that their identifiers have in BiGG, VMH, KEGG or MetaCyc, so a group may be only a fragment of its pathway.

1. 3-deoxy-D-arabino-heptulosonate 7-phosphate synthetase (DDPA), EC 2.5.1.54
   D-Erythrose 4-phosphate + H2O + Phosphoenolpyruvate => 2-Dehydro-3-deoxy-D-arabino-heptonate 7-phosphate + Phosphate  (cytosol)
   Genes: WP_076978591.1

2. 3-dehydroquinate synthase (DHQS), EC 4.2.3.4
   2-Dehydro-3-deoxy-D-arabino-heptonate 7-phosphate => 3-Dehydroquinate + Phosphate  (cytosol)
   Genes: WP_076978743.1

3. 3-dehydroquinate dehydratase, irreversible (DHQTi), EC 4.2.1.10
   3-Dehydroquinate => 3-Dehydroshikimate + H2O  (cytosol)
   Genes: WP_076978603.1

4. Shikimate dehydrogenase (SHK3Dr), EC 1.1.1.282
   3-Dehydroshikimate + H+ + NADPH <=> NADP+ + Shikimate  (cytosol)
   Genes: WP_076979184.1 or WP_076979846.1

5. Shikimate kinase (SHKK), EC 2.7.1.71
   ATP + Shikimate => ADP + H+ + Shikimate 5-phosphate  (cytosol)
   Genes: WP_076978744.1

6. 3-phosphoshikimate 1-carboxyvinyltransferase (PSCVT), EC 2.5.1.19
   Phosphoenolpyruvate + Shikimate 5-phosphate <=> 5-O-(1-Carboxyvinyl)-3-phosphoshikimate + Phosphate  (cytosol)
   Genes: WP_076980473.1

7. Chorismate synthase (CHORS), EC 4.2.3.5
   5-O-(1-Carboxyvinyl)-3-phosphoshikimate => Chorismate + Phosphate  (cytosol)
   Genes: WP_076979933.1

8. Anthranilate synthase (ANS), EC 4.1.3.27
   Chorismate + L-Glutamine => Anthranilate + L-Glutamate + H+ + Pyruvate  (cytosol)
   Genes: WP_076979705.1 or (WP_076978810.1 and WP_076978812.1)

9. Anthranilate phosphoribosyltransferase (ANPRT), EC 2.4.2.18
   Anthranilate + 5-Phospho-alpha-D-ribose 1-diphosphate => Diphosphate + N-(5-Phospho-D-ribosyl)anthranilate  (cytosol)
   Genes: WP_076978813.1

10. Phosphoribosylanthranilate isomerase (irreversible) (PRAIi), EC 5.3.1.24
   N-(5-Phospho-D-ribosyl)anthranilate => 1-(2-Carboxyphenylamino)-1-deoxy-D-ribulose 5-phosphate  (cytosol)
   Genes: WP_076980478.1

11. Indole-3-glycerol-phosphate synthase (IGPS), EC 4.1.1.48
   1-(2-Carboxyphenylamino)-1-deoxy-D-ribulose 5-phosphate + H+ => C'-(3-Indolyl)-glycerol 3-phosphate + CO2 + H2O  (cytosol)
   Genes: WP_076978814.1

12. Tryptophan synthase (indoleglycerol phosphate) (TRPS1), EC 4.2.1.20
   C'-(3-Indolyl)-glycerol 3-phosphate + L-Serine => Glyceraldehyde 3-phosphate + H2O + L-Tryptophan  (cytosol)
   Genes: WP_076980479.1 and WP_076980485.1

13. Tryptophan synthase (indoleglycerol phosphate) (TRPS3), EC 4.2.1.20
   C'-(3-Indolyl)-glycerol 3-phosphate => Glyceraldehyde 3-phosphate + Indole  (cytosol)
   Genes: WP_076980485.1

14. Tryptophan synthase (indole) (TRPS2), EC 4.2.1.20
   Indole + L-Serine => H2O + L-Tryptophan  (cytosol)
   Genes: WP_076980479.1

15. Phenylalanine transaminase (PHETA1), EC 2.6.1.9
   2-Oxoglutarate + L-Phenylalanine <=> L-Glutamate + Phenylpyruvate  (cytosol)
   Genes: WP_076978964.1 or WP_076979285.1 or WP_076979922.1 or WP_076980064.1 or WP_076981177.1 or WP_076981348.1

16. Tyrosine transaminase (TYRTA), EC 2.6.1.1, 2.6.1.5, 2.6.1.57
   2-Oxoglutarate + L-Tyrosine <=> 3-(4-Hydroxyphenyl)pyruvate + L-Glutamate  (cytosol)
   Genes: WP_076978964.1 or WP_076979285.1 or WP_076980064.1 or WP_076981177.1 or WP_076981348.1

17. Chorismate mutase (CHORM), EC 5.4.99.5
   Chorismate => Prephenate  (cytosol)

18. Prephenate dehydrogenase (PPND), EC 1.3.1.12
   NAD+ + Prephenate => 3-(4-Hydroxyphenyl)pyruvate + CO2 + NADH  (cytosol)
   Genes: WP_076979284.1 or WP_076980473.1

19. Prephenate dehydratase (PPNDH), EC 4.2.1.91
   H+ + Prephenate => CO2 + H2O + Phenylpyruvate  (cytosol)
   Genes: WP_076979537.1

20. Indole 3 pyruvate decarboxylase (INDPYRD), EC 4.1.1.74
   H+ + Indolepyruvate <=> CO2 + Indole 3 acetaldehyde  (cytosol)